# Fatty acid degradation - Sphingobacterium bambusae
KEGG pathway sbam00071
Organism: Sphingobacterium bambusae (Prokaryotes > Bacteria > Bacteroidota > Sphingobacterium)
Projected from a reference pathway through KEGG orthologs, so not all of it need apply to this organism.
Only part of this genome's gene assignments is listed here.
Class: Metabolism > Lipid metabolism

[Reactions]
- (S)-3-Hydroxyhexadecanoyl-CoA <=> 3-Oxopalmitoyl-CoA. (S)-3-Hydroxyhexadecanoyl-CoA + NAD+ <=> 3-Oxopalmitoyl-CoA + NADH + H+ (R04737, EC 1.1.1.35). Catalysed by 3-hydroxyacyl-CoA dehydrogenase: SCB77_09765.
- (S)-3-Hydroxytetradecanoyl-CoA <=> 3-Oxotetradecanoyl-CoA. (S)-3-Hydroxytetradecanoyl-CoA + NAD+ <=> 3-Oxotetradecanoyl-CoA + NADH (R04739, EC 1.1.1.35). Catalysed by 3-hydroxyacyl-CoA dehydrogenase: SCB77_09765.
- (S)-3-Hydroxydodecanoyl-CoA <=> 3-Oxododecanoyl-CoA. (S)-3-Hydroxydodecanoyl-CoA + NAD+ <=> 3-Oxododecanoyl-CoA + NADH + H+ (R04741, EC 1.1.1.35). Catalysed by 3-hydroxyacyl-CoA dehydrogenase: SCB77_09765.
- (S)-Hydroxydecanoyl-CoA <=> 3-Oxodecanoyl-CoA. (S)-Hydroxydecanoyl-CoA + NAD+ <=> 3-Oxodecanoyl-CoA + NADH + H+ (R04743, EC 1.1.1.35). Catalysed by 3-hydroxyacyl-CoA dehydrogenase: SCB77_09765.
- (S)-3-Hydroxyoctanoyl-CoA <=> 3-Oxooctanoyl-CoA. (S)-3-Hydroxyoctanoyl-CoA + NAD+ <=> 3-Oxooctanoyl-CoA + NADH + H+ (R04745, EC 1.1.1.35). Catalysed by 3-hydroxyacyl-CoA dehydrogenase: SCB77_09765.
- (S)-Hydroxyhexanoyl-CoA <=> 3-Oxohexanoyl-CoA. (S)-Hydroxyhexanoyl-CoA + NAD+ <=> 3-Oxohexanoyl-CoA + NADH + H+ (R04748, EC 1.1.1.35). Catalysed by 3-hydroxyacyl-CoA dehydrogenase: SCB77_09765.
- (S)-3-Hydroxybutanoyl-CoA <=> Acetoacetyl-CoA. (S)-3-Hydroxybutanoyl-CoA + NAD+ <=> Acetoacetyl-CoA + NADH + H+ (R01975, EC 1.1.1.35). Catalysed by 3-hydroxyacyl-CoA dehydrogenase: SCB77_09765.
- Hexadecanoic acid <=> Palmitoyl-CoA. ATP + Hexadecanoic acid + CoA <=> AMP + Palmitoyl-CoA + Diphosphate (R01280, EC 6.2.1.3). Catalysed by long-chain-fatty-acid---CoA ligase: SCB77_06400.
- Primary alcohol <=> Aldehyde. Primary alcohol + NAD+ <=> Aldehyde + NADH + H+ (R00623, EC 1.1.1.1). Catalysed by S-(hydroxymethyl)glutathione dehydrogenase / alcohol dehydrogenase: SCB77_00010, SCB77_01315; alcohol dehydrogenase, propanol-preferring: adhP (SCB77_16920).
- Aldehyde <=> Fatty acid. Aldehyde + NAD+ + H2O <=> Fatty acid + NADH + H+ (R00631, EC 1.2.1.3). Catalysed by aldehyde dehydrogenase (NAD+): SCB77_19825.

[Modules complete in this genome]
- beta-Oxidation, acyl-CoA synthesis (M00086)
